Organism: Musa acuminata
Source: MapMan bin assignment (PLAZA 5.0)

Genes assigned to this bin (3):
- Ma02_g07870
- Ma03_g17840
- Ma10_g03820

MapMan bin: Lipid metabolism > fatty acid biosynthesis > endoplasmic reticulum-localized fatty acid elongase (FAE) system > fatty acid elongation complex > 3-ketoacyl-CoA reductase (KCR)
Identifier: 5.1.6.1.1
Parent bin: Lipid metabolism > fatty acid biosynthesis > endoplasmic reticulum-localized fatty acid elongase (FAE) system > fatty acid elongation complex
